L-methionine biosynthesis via salvage pathway in Scandinavium goeteborgense

Class: Amino-acid biosynthesis. Proteins placed by automatic annotation (unreviewed entries).

Sub-pathway: S-methyl-5-thio-alpha-D-ribose 1-phosphate from S-methyl-5'-thioadenosine (hydrolase route)
Step 1 of 2: adenosylhomocysteine nucleosidase (EC 3.2.2.9); methylthioadenosine nucleosidase (EC 3.2.2.16). Genes: mtnN (EC847_104286, A0A4R6ELH7)
  S-methyl-5'-thioadenosine + H2O = 5-(methylsulfanyl)-D-ribose + adenine [RHEA:13617]
  S-adenosyl-L-homocysteine + H2O = S-(5-deoxy-D-ribos-5-yl)-L-homocysteine + adenine [RHEA:17805]
  5'-deoxyadenosine + H2O = 5-deoxy-D-ribose + adenine [RHEA:29859]
Step 2 of 2: S-methyl-5-thioribose kinase (EC 2.7.1.100). Genes: mtnK (EC847_1206, A0A4R6E126)
  5-(methylsulfanyl)-D-ribose + ATP = 5-(methylsulfanyl)-alpha-D-ribose 1-phosphate + ADP + H(+) [RHEA:22312]

Sub-pathway: L-methionine from S-methyl-5-thio-alpha-D-ribose 1-phosphate
Step 1 of 6: S-methyl-5-thioribose-1-phosphate isomerase (EC 5.3.1.23). Genes: mtnA (EC847_1207, A0A4R6DZA0)
  5-(methylsulfanyl)-alpha-D-ribose 1-phosphate = 5-(methylsulfanyl)-D-ribulose 1-phosphate [RHEA:19989]
  5-deoxy-alpha-D-ribose 1-phosphate = 5-deoxy-D-ribulose 1-phosphate [RHEA:61296]
Step 2 of 6: methylthioribulose 1-phosphate dehydratase (EC 4.2.1.109). Genes: mtnB (EC847_12013, A0A4R6DZA2)
  5-(methylsulfanyl)-D-ribulose 1-phosphate = 5-methylsulfanyl-2,3-dioxopentyl phosphate + H2O [RHEA:15549]
Step 3 of 6: acireductone synthase (EC 3.1.3.77). Genes: mtnC (EC847_12012, A0A4R6DZA4)
  5-methylsulfanyl-2,3-dioxopentyl phosphate + H2O = 1,2-dihydroxy-5-(methylsulfanyl)pent-1-en-3-one + phosphate [RHEA:21700]
Step 5 of 6: acireductone dioxygenase (Ni(2+)-requiring) (EC 1.13.11.53); acireductone dioxygenase (Fe(2+)-requiring) (EC 1.13.11.54). Genes: mtnD (EC847_12011, A0A4R6E0G1)
  1,2-dihydroxy-5-(methylsulfanyl)pent-1-en-3-one + O2 = 3-(methylsulfanyl)propanoate + CO + formate + 2 H(+) [RHEA:14161]
  1,2-dihydroxy-5-(methylsulfanyl)pent-1-en-3-one + O2 = 4-methylsulfanyl-2-oxobutanoate + formate + 2 H(+) [RHEA:24504]
